Citric acid cycle in Bacteroides pectinophilus ATCC 43243
Subsystem of AGORA2 Bacteroides pectinophilus ATCC 43243, a genome-scale metabolic model of Bacteroides pectinophilus ATCC 43243, version 2.01. It holds 4 reactions and 5 genes.

1. Isocitrate Dehydrogenase (NADP) (ICDHy), EC 1.1.1.42
   Isocitrate + NADP+ → 2-Oxoglutarate + CO2 + NADPH  (cytosol)
   Genes: 483218.5.2293_7.peg

2. malic enzyme (NAD) (ME1), EC 1.1.1.38
   L-malate + NAD+ → CO2 + NADH + Pyruvate  (cytosol)
   Genes: 483218.5.peg.2488

3. Oxaloacetate synthase, reversible (OAASr), EC 2.3.3.1, 2.3.3.3, 4.1.3.7
   Citrate + CoA + H+ ⇌ Acetyl-CoA + H2O + Oxaloacetate  (cytosol)
   Genes: 483218.5.2259.peg or 483218.5.2712.peg

4. phosphoenolpyruvate carboxykinase (PPCK), EC 4.1.1.49
   ATP + Oxaloacetate → ADP + CO2 + Phosphoenolpyruvate  (cytosol)
   Genes: 483218.5.1606_20.peg

Genes: 483218.5.2293_7.peg, 483218.5.peg.2488, 483218.5.2259.peg, 483218.5.2712.peg, 483218.5.1606_20.peg